Cysteine and methionine metabolism - Bifidobacterium aquikefiricola
KEGG pathway baqk00270
Organism: Bifidobacterium aquikefiricola (Prokaryotes > Bacteria > Actinomycetota > Bifidobacterium)
Derived from the reference map by orthology, which does not show that the pathway is active here.
Only part of this genome's gene assignments is listed here.
Class: Metabolism > Amino acid metabolism

[Reactions]
L-Methionine => S-Adenosyl-L-methionine. Orthophosphate + Diphosphate + S-Adenosyl-L-methionine <=> ATP + L-Methionine + H2O (R00177, EC 2.5.1.6). Catalysed by S-adenosylmethionine synthetase: metK (QN215_04000).
5'-Methylthioadenosine => 5-Methylthio-D-ribose. 5'-Methylthioadenosine + H2O <=> Adenine + 5-Methylthio-D-ribose (R01401, EC 3.2.2.9). Catalysed by adenosylhomocysteine nucleosidase: mtnN (QN215_07730).
L-Homoserine <=> O-Succinyl-L-homoserine. Succinyl-CoA + L-Homoserine <=> CoA + O-Succinyl-L-homoserine (R01777, EC 2.3.1.46). Catalysed by homoserine O-succinyltransferase/O-acetyltransferase: metA (QN215_08135).
L-Homoserine => O-Phospho-L-homoserine. ATP + L-Homoserine <=> ADP + O-Phospho-L-homoserine (R01771, EC 2.7.1.39). Catalysed by homoserine kinase: thrB (QN215_08020).
L-Cystathionine => L-Homocysteine. L-Cystathionine + H2O <=> L-Homocysteine + Ammonia + Pyruvate (R01286, EC 4.4.1.13). Catalysed by cysteine-S-conjugate beta-lyase: QN215_08310.
L-Homocysteine => L-Methionine. 5-Methyltetrahydropteroyltri-L-glutamate + L-Homocysteine <=> Tetrahydropteroyltri-L-glutamate + L-Methionine (R04405, EC 2.1.1.14). Catalysed by 5-methyltetrahydropteroyltriglutamate--homocysteine methyltransferase: metE (QN215_04215).
S-Adenosyl-L-homocysteine => S-Ribosyl-L-homocysteine. S-Adenosyl-L-homocysteine + H2O <=> S-Ribosyl-L-homocysteine + Adenine (R00194, EC 3.2.2.9). Catalysed by adenosylhomocysteine nucleosidase: mtnN.
L-Homoserine => O-Acetyl-L-homoserine. Acetyl-CoA + L-Homoserine <=> CoA + O-Acetyl-L-homoserine (R01776, EC 2.3.1.31). Catalysed by homoserine O-succinyltransferase/O-acetyltransferase: metA.
L-Cysteine <=> Pyruvate. L-Cysteine + H2O <=> Hydrogen sulfide + Pyruvate + Ammonia (R00782, EC 4.4.1.13). Catalysed by cysteine-S-conjugate beta-lyase: QN215_08310.
L-Cystine => Thiocysteine. L-Cystine + H2O <=> Pyruvate + Ammonia + Thiocysteine (R02408, EC 4.4.1.13). Catalysed by cysteine-S-conjugate beta-lyase: QN215_08310.
L-Serine => Dehydroalanine. L-Serine <=> Dehydroalanine + H2O (R00590, EC 4.3.1.17). Catalysed by L-serine dehydratase: QN215_01885.
O-Phospho-L-serine <=> 3-Phosphonooxypyruvate. O-Phospho-L-serine + 2-Oxoglutarate <=> 3-Phosphonooxypyruvate + L-Glutamate (R04173, EC 2.6.1.52). Catalysed by phosphoserine aminotransferase: serC (QN215_03180).
3-Phosphonooxypyruvate <=> 3-Phospho-D-glycerate. 3-Phospho-D-glycerate + NAD+ <=> 3-Phosphonooxypyruvate + NADH + H+ (R01513, EC 1.1.1.95). Catalysed by D-3-phosphoglycerate dehydrogenase / 2-oxoglutarate reductase: serA (QN215_04085).
